Glyoxylate cycle in Mesobacillus persicus

Class: Carbohydrate metabolism. Proteins placed by automatic annotation (unreviewed entries).

Sub-pathway: (S)-malate from isocitrate
Step 2 of 2: malate synthase (EC 2.3.3.9). Genes: glcB (SAMN05192533_10421, A0A1H7ZNR4)
  glyoxylate + acetyl-CoA + H2O = (S)-malate + CoA + H(+) [RHEA:18181]
